One subsystem of EMBL GEMs Uliginosibacterium gangwonense DSM 18521, a genome-scale metabolic model of Uliginosibacterium gangwonense DSM 18521: 4 reactions and 2 genes.
The model file names no subsystems; reactions are grouped by the subsystem or pathway that their identifiers have in BiGG, VMH, KEGG or MetaCyc, so a group may be only a fragment of its pathway.

reaction | equation | compartment | EC | gene rule | PMID
Arginase | L-Arginine + H2O -> Urea + L Ornithine | cytosol | 3.5.3.1 | WP_018604727.1 | -
Ornithine carbamoyltransferase | Carbamoyl phosphate + L Ornithine <-> L-Citrulline + H+ + Phosphate | cytosol | 2.1.3.3 | - | -
Histidinol phosphate transaminase | L-Glutamate + 3-(Imidazol-4-yl)-2-oxopropyl phosphate -> 2-Oxoglutarate + H+ + L-Histidinol phosphate | cytosol | 2.6.1.9 | WP_018606361.1 | -
5 deoxyribos 5 ylhomocysteinase | H2O + S-Ribosyl-L-homocysteine -> L-Homocysteine + D-Ribose | cytosol | 4.4.1.21 | - | -

Subsystem: Amino acids and related molecules